Regulon: Thecc1EG032393 targets
Species: Theobroma cacao
Database: PlantRegMap
Method: promoter scan with the factor's binding motif, no further support

Genes with the motif in their promoter (445):
Thecc1EG015916, Thecc1EG007579, Thecc1EG010658, Thecc1EG047014, Thecc1EG005827, Thecc1EG030078, Thecc1EG011851, Thecc1EG012600, Thecc1EG014439, Thecc1EG015010, Thecc1EG037697, Thecc1EG034725, Thecc1EG006693, Thecc1EG020801, Thecc1EG022193, Thecc1EG002289, Thecc1EG036068, Thecc1EG041364, Thecc1EG002202, Thecc1EG022885, Thecc1EG046704, Thecc1EG037141, Thecc1EG001214, Thecc1EG024343, Thecc1EG037154,
Thecc1EG000671, Thecc1EG046412, Thecc1EG033493, Thecc1EG005686, Thecc1EG037701, Thecc1EG021137, Thecc1EG035057, Thecc1EG005461, Thecc1EG045276, Thecc1EG023447, Thecc1EG035174, Thecc1EG038308, Thecc1EG007580, Thecc1EG038057, Thecc1EG026569, Thecc1EG020388, Thecc1EG011816, Thecc1EG004283, Thecc1EG021694, Thecc1EG017294, Thecc1EG019843, Thecc1EG026822, Thecc1EG036832, Thecc1EG031684, Thecc1EG034983,
Thecc1EG031604, Thecc1EG027282, Thecc1EG011951, Thecc1EG025274, Thecc1EG029853, Thecc1EG012280, Thecc1EG002131, Thecc1EG027548, Thecc1EG002737, Thecc1EG006446, Thecc1EG019764, Thecc1EG019319, Thecc1EG029108, Thecc1EG030891, Thecc1EG005221, Thecc1EG011709, Thecc1EG041691, Thecc1EG000672, Thecc1EG011248, Thecc1EG007313, Thecc1EG034276, Thecc1EG028636, Thecc1EG000740, Thecc1EG015345, Thecc1EG034188,
Thecc1EG028106, Thecc1EG033974, Thecc1EG045503, Thecc1EG030243, Thecc1EG011017, Thecc1EG018321, Thecc1EG021544, Thecc1EG004496, Thecc1EG042704, Thecc1EG007392, Thecc1EG038088, Thecc1EG001212, Thecc1EG001193, Thecc1EG038852, Thecc1EG037501, Thecc1EG045336, Thecc1EG033973, Thecc1EG001231, Thecc1EG041512, Thecc1EG034060, Thecc1EG007684, Thecc1EG019763, Thecc1EG020177, Thecc1EG011525, Thecc1EG042890,
Thecc1EG014996, Thecc1EG038317, Thecc1EG037590, Thecc1EG026465, Thecc1EG024522, Thecc1EG035065, Thecc1EG030441, Thecc1EG034825, Thecc1EG020266, Thecc1EG000558, Thecc1EG021682, Thecc1EG011660, Thecc1EG002950, Thecc1EG036826, Thecc1EG027215, Thecc1EG006774, Thecc1EG006850, Thecc1EG022493, Thecc1EG021556, Thecc1EG020471, Thecc1EG005143, Thecc1EG037686, Thecc1EG043040, Thecc1EG041907, Thecc1EG030779,
Thecc1EG030220, Thecc1EG021253, Thecc1EG000116, Thecc1EG007285, Thecc1EG011257, Thecc1EG000648, Thecc1EG042382, Thecc1EG006660, Thecc1EG007187, Thecc1EG002792, Thecc1EG026028, Thecc1EG022084, Thecc1EG034061, Thecc1EG016350, Thecc1EG019318, Thecc1EG009681, Thecc1EG031841, Thecc1EG021651, Thecc1EG005225, Thecc1EG024585, Thecc1EG014735, Thecc1EG041606, Thecc1EG023151, Thecc1EG037155, Thecc1EG041573,
Thecc1EG047061, Thecc1EG011839, Thecc1EG014567, Thecc1EG034799, Thecc1EG006048, Thecc1EG019380, Thecc1EG025735, Thecc1EG006893, Thecc1EG016844, Thecc1EG028929, Thecc1EG014392, Thecc1EG010532, Thecc1EG015228, Thecc1EG020436, Thecc1EG029682, Thecc1EG011850, Thecc1EG015217, Thecc1EG037320, Thecc1EG011923, Thecc1EG021301, Thecc1EG021690, Thecc1EG010127, Thecc1EG001585, Thecc1EG008181, Thecc1EG037505,
Thecc1EG045120, Thecc1EG022044, Thecc1EG019642, Thecc1EG011754, Thecc1EG019812, Thecc1EG014766, Thecc1EG037188, Thecc1EG025953, Thecc1EG042984, Thecc1EG033944, Thecc1EG031917, Thecc1EG003955, Thecc1EG036317, Thecc1EG037103, Thecc1EG004606, Thecc1EG006787, Thecc1EG015180, Thecc1EG007184, Thecc1EG006918, Thecc1EG002949, Thecc1EG008997, Thecc1EG010764, Thecc1EG006925, Thecc1EG001538, Thecc1EG033869,
Thecc1EG019165, Thecc1EG030913, Thecc1EG005608, Thecc1EG032411, Thecc1EG025006, Thecc1EG005404, Thecc1EG046743, Thecc1EG028845, Thecc1EG016079, Thecc1EG022506, Thecc1EG011833, Thecc1EG005088, Thecc1EG007568, Thecc1EG007398, Thecc1EG042114, Thecc1EG007569, Thecc1EG011564, Thecc1EG046409, Thecc1EG014442, Thecc1EG015370, Thecc1EG046421, Thecc1EG037911, Thecc1EG019001, Thecc1EG022280, Thecc1EG014825,
Thecc1EG035350, Thecc1EG014902, Thecc1EG024921, Thecc1EG004138, Thecc1EG024559, Thecc1EG007299, Thecc1EG033909, Thecc1EG037487, Thecc1EG006422, Thecc1EG011741, Thecc1EG006694, Thecc1EG042170, Thecc1EG004513, Thecc1EG022011, Thecc1EG016835, Thecc1EG006775, Thecc1EG034006, Thecc1EG015353, Thecc1EG014552, Thecc1EG037243, Thecc1EG005363, Thecc1EG002967, Thecc1EG004257, Thecc1EG007205, Thecc1EG034453,
Thecc1EG004291, Thecc1EG034859, Thecc1EG033896, Thecc1EG033821, Thecc1EG004887, Thecc1EG036627, Thecc1EG006773, Thecc1EG033910, Thecc1EG017531, Thecc1EG019400, Thecc1EG021229, Thecc1EG031092, Thecc1EG015301, Thecc1EG016604, Thecc1EG021929, Thecc1EG001005, Thecc1EG015404, Thecc1EG033752, Thecc1EG034344, Thecc1EG027086, Thecc1EG011080, Thecc1EG011280, Thecc1EG008819, Thecc1EG026772, Thecc1EG042115,
Thecc1EG010128, Thecc1EG034539, Thecc1EG037257, Thecc1EG015494, Thecc1EG031361, Thecc1EG022618, Thecc1EG015636, Thecc1EG030824, Thecc1EG010950, Thecc1EG041739, Thecc1EG014811, Thecc1EG034670, Thecc1EG010982, Thecc1EG022491, Thecc1EG006206, Thecc1EG019913, Thecc1EG025391, Thecc1EG037693, Thecc1EG005037, Thecc1EG011039, Thecc1EG041291, Thecc1EG007942, Thecc1EG010819, Thecc1EG000694, Thecc1EG021302,
Thecc1EG034518, Thecc1EG021684, Thecc1EG043170, Thecc1EG045247, Thecc1EG026587, Thecc1EG012613, Thecc1EG024815, Thecc1EG009683, Thecc1EG012562, Thecc1EG021337, Thecc1EG005317, Thecc1EG043271, Thecc1EG026942, Thecc1EG002640, Thecc1EG022958, Thecc1EG037231, Thecc1EG000061, Thecc1EG016702, Thecc1EG044412, Thecc1EG007572, Thecc1EG006548, Thecc1EG014583, Thecc1EG021079, Thecc1EG021648, Thecc1EG016500,
Thecc1EG027285, Thecc1EG007300, Thecc1EG011759, Thecc1EG014553, Thecc1EG034897, Thecc1EG042715, Thecc1EG029751, Thecc1EG042973, Thecc1EG012006, Thecc1EG025850, Thecc1EG007281, Thecc1EG014665, Thecc1EG006658, Thecc1EG002551, Thecc1EG046903, Thecc1EG005677, Thecc1EG030635, Thecc1EG007626, Thecc1EG019684, Thecc1EG005825, Thecc1EG024536, Thecc1EG011617, Thecc1EG001528, Thecc1EG008998, Thecc1EG004649,
Thecc1EG037790, Thecc1EG002201, Thecc1EG015748, Thecc1EG005702, Thecc1EG011790, Thecc1EG021638, Thecc1EG034591, Thecc1EG044786, Thecc1EG020733, Thecc1EG029880, Thecc1EG019641, Thecc1EG022122, Thecc1EG037157, Thecc1EG045358, Thecc1EG000008, Thecc1EG034191, Thecc1EG013666, Thecc1EG041781, Thecc1EG030546, Thecc1EG016760, Thecc1EG010122, Thecc1EG005736, Thecc1EG046880, Thecc1EG026385, Thecc1EG004211,
Thecc1EG016190, Thecc1EG004672, Thecc1EG030596, Thecc1EG020744, Thecc1EG027698, Thecc1EG005216, Thecc1EG045640, Thecc1EG044781, Thecc1EG005717, Thecc1EG021647, Thecc1EG011639, Thecc1EG041599, Thecc1EG008610, Thecc1EG041566, Thecc1EG042177, Thecc1EG007513, Thecc1EG005741, Thecc1EG021733, Thecc1EG005740, Thecc1EG008240, Thecc1EG016405, Thecc1EG006549, Thecc1EG045882, Thecc1EG002981, Thecc1EG005270,
Thecc1EG013400, Thecc1EG031668, Thecc1EG041829, Thecc1EG003057, Thecc1EG014672, Thecc1EG020932, Thecc1EG020268, Thecc1EG029548, Thecc1EG007843, Thecc1EG034141, Thecc1EG042353, Thecc1EG038357, Thecc1EG012260, Thecc1EG005158, Thecc1EG022977, Thecc1EG041501, Thecc1EG025998, Thecc1EG041889, Thecc1EG020976, Thecc1EG020980, Thecc1EG004282, Thecc1EG033933, Thecc1EG005964, Thecc1EG022886, Thecc1EG025091,
Thecc1EG002343, Thecc1EG002142, Thecc1EG022619, Thecc1EG036391, Thecc1EG029574, Thecc1EG034858, Thecc1EG034305, Thecc1EG045560, Thecc1EG034590, Thecc1EG040599, Thecc1EG004408, Thecc1EG028139, Thecc1EG043102, Thecc1EG011849, Thecc1EG027375, Thecc1EG005398, Thecc1EG034005, Thecc1EG015115, Thecc1EG030412, Thecc1EG016075
